Organism: Vaccinium macrocarpon
Source: MapMan bin assignment (PLAZA 5.0)

Electron donor complex (3):
vmacro09196 vmacro05566 vmacro12412

MapMan bin: Coenzyme metabolism > iron-sulfur cluster assembly machinery > cytosolic CIA system > assembly phase
Identifier: 7.11.3.1
Parent bin: Coenzyme metabolism > iron-sulfur cluster assembly machinery > cytosolic CIA system
Child terms with annotated genes: Coenzyme metabolism > iron-sulfur cluster assembly machinery > cytosolic CIA system > assembly phase > electron donor complex (3)
